N(7)-methylguanine-tRNA biosynthesis in Synergistes jonesii

Class: tRNA modification. Proteins placed by automatic annotation (unreviewed entries).

Member: tRNA (guanine(46)-N(7))-methyltransferase (EC 2.1.1.33). Genes: trmB (EH55_01505, A0A073IT14)
  guanosine(46) in tRNA + S-adenosyl-L-methionine = N(7)-methylguanosine(46) in tRNA + S-adenosyl-L-homocysteine [RHEA:42708]
